# SLC38A5
Organism: Homo sapiens
Modification: phosphorylation
Evidence: text mining, prediction, high-throughput screens or automatic expansion of pathway diagrams; not curated as such by hand; the effect may be indirect
Protein name: Sodium-coupled neutral amino acid transporter 5

Proteins and sites reported downstream:
1. TP53: Ser15 [REACH; PMID 11890931]; Ser392 [REACH; PMID 11890931]